Vitamin B12 metabolism in Prevotella ruminicola 23
Subsystem of AGORA2 Prevotella ruminicola 23, a genome-scale metabolic model of Prevotella ruminicola 23, version 2.01. It holds 24 reactions and 16 genes.
Reactions are grouped by the subsystem they have in other AGORA2 strains.

- adenosyl-cobyric acid + 1-Aminopropan-2-ol + ATP -> Adenosyl cobinamide + ADP + H+ + phosphate in the cytoplasm. adenosylcobinamide-phosphate synthase (EC 6.3.1.10), encoded by 264731.4.1046_35.peg.
- Adenosyl cobinamide + ATP -> Adenosyl cobinamide phosphate + ADP + H+ in the cytoplasm. Adenosyl cobinamide kinase (EC 2.7.1.156), encoded by g.559.peg.468 or g.559.peg.2804.
- Adenosyl cobinamide phosphate + GTP + H+ -> Adenosine-GDP-cobinamide + Diphosphate in the cytoplasm. Adenosyl cobinamide phosphate guanyltransferase (EC 2.7.1.156), encoded by 264731.4.1046_35.peg.
- Adenosine-GDP-cobinamide + N1-(alpha-D-ribosyl)-5,6-dimethylbenzimidazole -> Adenosylcobalamin + GMP + H+ in the cytoplasm. Adenosylcobalamin 5-phosphate synthase (EC 3.1.3.73), encoded by 264731.4.1045_37.peg.
- ATP + Cob(I)alamin + H+ <-> Adenosylcobalamin + triphosphate(5-) in the cytoplasm. cob(I)alamin adenosyltransferase (EC 2.5.1.17), no gene assigned.
- ATP + Cobinamide + H+ <-> Adenosyl cobinamide + triphosphate(5-) in the cytoplasm. Cobinamide adenyltransferase (EC 2.5.1.17), no gene assigned.
- Adenosyl cobinamide + GTP -> Adenosyl cobinamide phosphate + GDP + H+ in the cytoplasm. Adenosyl cobinamide kinase (GTP) (EC 2.7.1.156), encoded by g.559.peg.468 or g.559.peg.2804.
- S-Adenosyl-L-methionine + cobalt-precorrin 3 -> S-Adenosyl-L-homocysteine + cobalt-precorrin 4 in the cytoplasm. precorrin-3B C17-methyltransferase (EC 2.1.1.131), encoded by 264731.4.1036_9_24.peg or 264731.4.1042_9.peg.
- 2 S-Adenosyl-L-methionine + cobalt-dihydro-precorrin 6 -> 2 S-Adenosyl-L-homocysteine + CO2 + cobalt-precorrin 8 + H+ in the cytoplasm. precorrin-6Y C5,15-methyltransferase (decarboxylating) (EC 2.1.1.132), encoded by 264731.4.1041_21_17.peg.
- cobalt-precorrin 8 <-> Cobyrinate in the cytoplasm. precorrin-8X methylmutase (EC 5.4.1.2), encoded by 264731.4.1036_9_24.peg.
- 2 ATP + Cobyrinate + 2 L-glutamine + H2O -> 2 ADP + Cob(II)yrinate a,c diamide + 2 L-glutamate + H+ + Diphosphate in the cytoplasm. Cob(II)yrinate a,c-diamide synthase (glutamine-hydrolysing) (EC 6.3.1.-), encoded by 264731.4.1040_27.peg.
- 2 Cob(II)yrinate a,c diamide + NADH -> 2 Cob(I)yrinate a,c diamide + H+ + NAD+ in the cytoplasm. cob(II)yrinic acid a,c-diamide reductase (EC 1.16.8.1), encoded by 264731.4.peg.2128.
- ATP + Cob(I)yrinate a,c diamide + H+ -> Adenosyl cobyrinate diamide + triphosphate(5-) in the cytoplasm. cob(I)yrinic acid a,c-diamide adenosyltransferase (EC 2.5.1.17), encoded by 264731.4.2128_31.peg.
- 2 S-Adenosyl-L-methionine + Coproporphyrinogen III -> 2 CO2 + 2 5-Deoxyadenosine + 2 L-methionine + Protoporphyrinogen IX in the cytoplasm. Oxygen Independent coproporphyrinogen-III oxidase (EC 1.3.99.22), encoded by g.559.peg.1074.
- S-Adenosyl-L-methionine + Precorrin 3B -> S-Adenosyl-L-homocysteine + 3 H+ + Precorrin 4 in the cytoplasm. precorrin-3B C17-methyltransferase (EC 2.1.1.131), encoded by 264731.4.1036_9_24.peg or 264731.4.1042_9.peg.
- 2 S-Adenosyl-L-methionine + Precorrin 6B -> 2 S-Adenosyl-L-homocysteine + CO2 + 2 H+ + Precorrin 8 in the cytoplasm. precorrin-6Y C5,15-methyltransferase (decarboxylating) (EC 2.1.1.132), encoded by 264731.4.1041_21_17.peg.
- H+ + Precorrin 8 -> Hydrogenobyrinate in the cytoplasm. precorrin-8X methylmutase (EC 5.4.1.2), encoded by 264731.4.1036_9_24.peg.
- 2 ATP + 2 L-glutamine + H2O + Hydrogenobyrinate -> 2 ADP + 2 L-glutamate + H+ + Hydrogenobyrinate a,c diamide + Diphosphate in the cytoplasm. Hydrogenobyrinate  <=> Hydrogenobyrinate a,c diamide (EC 6.3.5.9, 6.3.5.11), encoded by 264731.4.1040_27.peg.
- N1-(5-Phospho-alpha-D-ribosyl)-5,6-dimethylbenzimidazole + H2O -> phosphate + N1-(alpha-D-ribosyl)-5,6-dimethylbenzimidazole in the cytoplasm. alpha-ribazole 5-phosphate phosphatase (EC 3.1.3.-), no gene assigned.
- Co2+ + dihydrosirohydrochlorin -> cobalt-precorrin 2 + 3 H+ in the cytoplasm. sirohydrochlorin cobaltochelatase (EC 4.99.1.3), encoded by 264731.4.peg.1038.
- Co2+ + sirohydrochlorin -> cobalt-precorrin 2 + H+ in the cytoplasm. sirohydrochlorin cobaltochelatase, irreversible (EC 4.99.1.3), encoded by 264731.4.1038_3.peg.
- Fe2+ + sirohydrochlorin -> 3 H+ + Siroheme in the cytoplasm. sirohydrochlorin ferrochelatase (EC 2.1.1.107, 1.3.1.76, 4.99.1.4), encoded by g.559.peg.76.
- H+ + L-Threonine O-3-phosphate -> D-1-Aminopropan-2-ol O-phosphate + CO2 in the cytoplasm. threonine-phosphate decarboxylase (EC 4.1.1.81), encoded by 264731.4.2438.peg.
- adenosyl-cobyric acid + D-1-Aminopropan-2-ol O-phosphate + ATP -> Adenosyl cobinamide phosphate + ADP + H+ + phosphate in the cytoplasm. adenosylcobinamide-phosphate synthase (EC 6.3.1.10), encoded by 264731.4.1034.peg.